One subsystem of KBase model GCF_000007305.1, a genome-scale metabolic model of Pyrococcus furiosus DSM 3638: 11 reactions and 3 genes.
The model file names no subsystems; reactions are grouped by the subsystem or pathway that their identifiers have in BiGG, VMH, KEGG or MetaCyc, so a group may be only a fragment of its pathway.

1. L-Tyrosine:2-oxoglutarate aminotransferase, EC 2.6.1.1, 2.6.1.5, 2.6.1.57
   2-Oxoglutarate + L-Tyrosine <-> L-Glutamate + p-hydroxyphenylpyruvate  (cytosol)
   Genes: PF_RS06270 or (PF_RS06270 and PF_RS08595) or hisC

2. (1R,6R)-6-hydroxy-2-succinylcyclohexa-2,4-diene-1-carboxylate hydrolyase (2-succinylbenzoate-forming), EC 4.2.1.113
   SHCHC -> H2O + Succinylbenzoate  (cytosol)

3. O-Succinylbenzoate:CoA ligase (AMP-forming), EC 6.2.1.26
   ATP + CoA + Succinylbenzoate -> PPi + AMP + H+ + Succinylbenzoyl-CoA  (cytosol)

4. O-Succinylbenzoyl-CoA 1,4-dihydroxy-2-naphthoate-lyase, EC 4.1.3.36
   Succinylbenzoyl-CoA -> CoA + 1-4-Dihydroxy-2-naphthoate  (cytosol)

5. S-adenosyl-L-methionine:3-(all-trans-octaprenyl)benzene-1,2-diol 2-O-methyltransferase, EC 2.1.1.222
   S-Adenosyl-L-methionine + 2-Octaprenyl-6-hydroxyphenol -> S-Adenosyl-homocysteine + H+ + 2-Octaprenyl-6-methoxyphenol  (cytosol)

6. all-trans-octaprenyl-diphosphate:4-hydroxybenzoate 3-octaprenyltransferase, EC 2.5.1.-, 2.5.1.39
   4-Hydroxybenzoate + Farnesylfarnesylgeraniol -> PPi + H+ + 3-Octaprenyl-4-hydroxybenzoate  (cytosol)

7. 3-octaprenyl-4-hydroxybenzoate carboxy-lyase, EC 4.1.1.-
   H+ + 3-Octaprenyl-4-hydroxybenzoate -> CO2 + 2-Octaprenylphenol  (cytosol)

8. Chorismate hydroxymutase, EC 5.4.4.2, 5.4.99.6
   Chorismate -> Isochorismate  (cytosol)

9. rxn03397_c0, EC 2.1.1.201
   S-Adenosyl-L-methionine + 2-Octaprenyl-6-methoxy-1,4-benzoquinone -> S-Adenosyl-homocysteine + H+ + 2-Octaprenyl-3-methyl-6-methoxy-1,4-benzoquinone  (cytosol)

10. 2-Octaprenyl-3-methyl-6-methoxy-1,4-benzoquinone ,NADPH2:oxygen oxidoreductase, EC 1.14.13.-
   NADPH + O2 + H+ + 2-Octaprenyl-3-methyl-6-methoxy-1,4-benzoquinone -> H2O + NADP + 2-Octaprenyl-3-methyl-5-hydroxy-6-methoxy-1,4-benzoquinone  (cytosol)

11. 3-demethylubiquinone-9 3-o-methyltransferase, EC 2.1.1.64
   S-Adenosyl-L-methionine + 2-Octaprenyl-3-methyl-5-hydroxy-6-methoxy-1,4-benzoquinone -> S-Adenosyl-homocysteine + H+ + Ubiquinone-8  (cytosol)

Subsystem: Ubiquinone and other terpenoid-quinone biosynthesis